A0A8I6A4N8
Organism: Rattus norvegicus (translated from human by orthology)
Identifier: A0A8I6A4N8

Regulation collected from pathway and interaction resources:
Irf3 activates A0A8I6A4N8 [HINT, KEGG; PMID 11303025, 14668346, 19349300]
Irf7 activates A0A8I6A4N8 [HINT, Wang; PMID 14668346, 19349300]
Il2 (Interleukin-2) activates A0A8I6A4N8 [HPRD, Wang; PMID 3262520]
Signalling regulators without a cited paper, each activates A0A8I6A4N8: A0A0G2KAR4, A0A8I6AM21, A6HQE4, A6I2Q1, A6I3I7, Cyrib, F7FAC1, Fos, Ifnb1, Ifng, Ifnl1, Ifnl3, Il4, Jun, Lbr, Mas1, Myom2, Rela [Wang]; Nfkb1 [KEGG, Wang]
Signalling regulators without a cited paper, each inhibits A0A8I6A4N8: A0A8I6GI01, A6HL40, A6K4I9, Map2k1, Prdm1 [Wang]
Signalling regulators without a cited paper, each acts on A0A8I6A4N8: Rps6ka5, Rps6kb1 [PhosphoPoint]
Irf1 induces transcription of A0A8I6A4N8 [CytReg, ExTRI, GEREDB, TFe, TRRUST, DoRothEA confidence A; PMID 10321737, 10358173, 10406469, 11473119, 12077266, 12466898, 1371248, 14581002, 15699120, 15722233, 1614874, 1712401, 17617740, 17785777, 19929594, 23542606, 23670564, 2475256, 27012395, 2911367, 7507207, 7559730, 7606736, 7687740, 7957048, 8004672, 8052267, 8062214, 8621447, 8805641, 9078371, 9315689, 9446577, 9625761, 9707562, 9786932, 9831185]
Irf3 induces transcription of A0A8I6A4N8 [CytReg, ExTRI, KEGG, TRRUST, DoRothEA confidence A; PMID 10048763, 10692430, 10933732, 10938111, 11162841, 11303025, 11473119, 11846978, 11884139, 12242290, 12821121, 12829834, 15331713, 15741273, 16380379, 16641293, 17785777, 18539711, 18851954, 19193793, 19349300, 20047764, 20638368, 21795596, 22593165, 23028052, 24185615, 24278020, 24535579, 27012395, 8524823, 9446577, 9707562, 9786932, 9877175, 9891032]
Irf7 induces transcription of A0A8I6A4N8 [CytReg, ExTRI, GEREDB, KEGG, NTNU.Curated, SIGNOR, TRRUST, DoRothEA confidence A; PMID 10692430, 10933732, 10938111, 11162841, 11303025, 11473119, 11884139, 12077266, 12138184, 12242290, 15265881, 15699120, 16014964, 16175599, 16251417, 16380379, 16612387, 17236232, 17702615, 17785777, 19349300, 19557165, 19798431, 21670437, 21940674, 24185615, 27012395, 9786932, 9877175]
Irf2 induces transcription of A0A8I6A4N8 [CytReg, ExTRI; PMID 10321737, 10454342, 1712401, 17202361, 2475256, 7507207, 7559730, 7687740, 8004672, 8062214, 8805641, 9268360, 9625761]
Irf5 induces transcription of A0A8I6A4N8 [CytReg, ExTRI, GOA, KEGG, TRRUST, DoRothEA confidence D; PMID 11303025, 12138184, 12600985, 15805103, 17301153, 18332133, 18824541, 20935208, 21133648]
A0A8I6AJP7 induces transcription of A0A8I6A4N8 [CytReg, ExTRI; PMID 10590072, 17702615, 17785777, 18055870, 7678054]
Rela induces transcription of A0A8I6A4N8 [ExTRI, KEGG, TRRUST, DoRothEA confidence A; PMID 15331713, 7957928, 8035474, 9446577]
Nfkb1 induces transcription of A0A8I6A4N8 [ExTRI, HOCOMOCO, KEGG, TRRUST, DoRothEA confidence C; PMID 15331713, 7957928, 8035474]
F7EYG9 induces transcription of A0A8I6A4N8 [ExTRI, NTNU.Curated, TRRUST, DoRothEA confidence D; PMID 15827155, 22280068]
A6HJD2 induces transcription of A0A8I6A4N8 [TRRUST; PMID 17374731]
Creb1 (Cyclic AMP-responsive element-binding protein 1) induces transcription of A0A8I6A4N8 [ExTRI, NTNU.Curated; PMID 16380379]
Elf4 induces transcription of A0A8I6A4N8 [CytReg; PMID 24185615]
Hdac3 represses transcription of A0A8I6A4N8 [TRRUST; PMID 22685561]
Mafb (Transcription factor MafB) induces transcription of A0A8I6A4N8 [CytReg; PMID 20581830]
Myc (Myc proto-oncogene protein) represses transcription of A0A8I6A4N8 [TRRUST, DoRothEA confidence D; PMID 16270532]
Pitx1 (Pituitary homeobox 1) inhibits (majority of sources) or activates A0A8I6A4N8 [CytReg, ExTRI, TRRUST, DoRothEA confidence D; PMID 12242290]